Organism: Capsella rubella
Source: PlantRegMap
Method: promoter motif matches that lie in conserved elements or pass the FunTFBS conservation filter

Targets with a functional binding site (FunTFBS) (58):
Carubv10027642m.g, Carubv10005175m.g, Carubv10018730m.g, Carubv10020625m.g, Carubv10003734m.g, Carubv10005096m.g, Carubv10003728m.g, Carubv10016143m.g, Carubv10005664m.g, Carubv10023041m.g, Carubv10022709m.g, Carubv10014688m.g, Carubv10005477m.g, Carubv10025803m.g, Carubv10018964m.g, Carubv10004131m.g, Carubv10014462m.g, Carubv10024477m.g, Carubv10019533m.g, Carubv10026773m.g, Carubv10013830m.g, Carubv10003823m.g, Carubv10028468m.g, Carubv10015602m.g, Carubv10014082m.g,
Carubv10003514m.g, Carubv10015381m.g, Carubv10007730m.g, Carubv10011033m.g, Carubv10014526m.g, Carubv10020210m.g, Carubv10010354m.g, Carubv10023769m.g, Carubv10008098m.g, Carubv10025074m.g, Carubv10009814m.g, Carubv10016101m.g, Carubv10003659m.g, Carubv10002334m.g, Carubv10019105m.g, Carubv10023777m.g, Carubv10019500m.g, Carubv10003895m.g, Carubv10011184m.g, Carubv10011097m.g, Carubv10005499m.g, Carubv10021800m.g, Carubv10007181m.g, Carubv10008903m.g, Carubv10000293m.g,
Carubv10010464m.g, Carubv10015761m.g, Carubv10025796m.g, Carubv10004686m.g, Carubv10006593m.g, Carubv10025400m.g, Carubv10014639m.g, Carubv10007135m.g

Targets with a motif in a conserved element (228):
Carubv10023708m.g, Carubv10018034m.g, Carubv10013439m.g, Carubv10018855m.g, Carubv10021814m.g, Carubv10017355m.g, Carubv10020122m.g, Carubv10027623m.g, Carubv10011515m.g, Carubv10000308m.g, Carubv10016625m.g, Carubv10015240m.g, Carubv10021767m.g, Carubv10002358m.g, Carubv10006083m.g, Carubv10002887m.g, Carubv10011481m.g, Carubv10027812m.g, Carubv10005715m.g, Carubv10010531m.g, Carubv10024591m.g, Carubv10014065m.g, Carubv10026866m.g, Carubv10021184m.g, Carubv10003001m.g,
Carubv10007539m.g, Carubv10015794m.g, Carubv10019616m.g, Carubv10021719m.g, Carubv10004649m.g, Carubv10025821m.g, Carubv10006688m.g, Carubv10022282m.g, Carubv10000072m.g, Carubv10015461m.g, Carubv10015582m.g, Carubv10001192m.g, Carubv10024485m.g, Carubv10013010m.g, Carubv10008969m.g, Carubv10006702m.g, Carubv10008328m.g, Carubv10010601m.g, Carubv10001505m.g, Carubv10013181m.g, Carubv10001373m.g, Carubv10022370m.g, Carubv10013598m.g, Carubv10024976m.g, Carubv10023490m.g,
Carubv10002518m.g, Carubv10028253m.g, Carubv10007207m.g, Carubv10022337m.g, Carubv10013687m.g, Carubv10024638m.g, Carubv10007649m.g, Carubv10000434m.g, Carubv10001538m.g, Carubv10006857m.g, Carubv10014849m.g, Carubv10006447m.g, Carubv10011173m.g, Carubv10025530m.g, Carubv10019285m.g, Carubv10002989m.g, Carubv10013643m.g, Carubv10023536m.g, Carubv10024533m.g, Carubv10002384m.g, Carubv10007004m.g, Carubv10017638m.g, Carubv10002737m.g, Carubv10012174m.g, Carubv10018616m.g,
Carubv10022312m.g, Carubv10025445m.g, Carubv10001815m.g, Carubv10008689m.g, Carubv10017554m.g, Carubv10021966m.g, Carubv10011825m.g, Carubv10011424m.g, Carubv10018918m.g, Carubv10028494m.g, Carubv10010821m.g, Carubv10009726m.g, Carubv10002645m.g, Carubv10007815m.g, Carubv10017203m.g, Carubv10018335m.g, Carubv10007163m.g, Carubv10006425m.g, Carubv10003705m.g, Carubv10003533m.g, Carubv10015940m.g, Carubv10024956m.g, Carubv10009532m.g, Carubv10010915m.g, Carubv10026121m.g,
Carubv10014004m.g, Carubv10023563m.g, Carubv10003211m.g, Carubv10002710m.g, Carubv10019792m.g, Carubv10005373m.g, Carubv10025478m.g, Carubv10018712m.g, Carubv10009638m.g, Carubv10016390m.g, Carubv10003628m.g, Carubv10008986m.g, Carubv10003289m.g, Carubv10010930m.g, Carubv10007756m.g, Carubv10022548m.g, Carubv10002386m.g, Carubv10010400m.g, Carubv10006254m.g, Carubv10015465m.g, Carubv10015354m.g, Carubv10013196m.g, Carubv10003257m.g, Carubv10024939m.g, Carubv10025425m.g,
Carubv10028461m.g, Carubv10011509m.g, Carubv10015022m.g, Carubv10010655m.g, Carubv10010705m.g, Carubv10012900m.g, Carubv10002530m.g, Carubv10008520m.g, Carubv10003645m.g, Carubv10021263m.g, Carubv10015626m.g, Carubv10012877m.g, Carubv10026643m.g, Carubv10028679m.g, Carubv10011926m.g, Carubv10017788m.g, Carubv10012765m.g, Carubv10000756m.g, Carubv10015089m.g, Carubv10010082m.g, Carubv10018265m.g, Carubv10020513m.g, Carubv10016670m.g, Carubv10000320m.g, Carubv10010493m.g,
Carubv10016286m.g, Carubv10024641m.g, Carubv10014100m.g, Carubv10022931m.g, Carubv10012353m.g, Carubv10019984m.g, Carubv10025299m.g, Carubv10012060m.g, Carubv10003684m.g, Carubv10012753m.g, Carubv10008817m.g, Carubv10006891m.g, Carubv10011730m.g, Carubv10017496m.g, Carubv10024275m.g, Carubv10016261m.g, Carubv10006258m.g, Carubv10026454m.g, Carubv10021846m.g, Carubv10015493m.g, Carubv10007380m.g, Carubv10000563m.g, Carubv10018510m.g, Carubv10006394m.g, Carubv10021554m.g,
Carubv10007871m.g, Carubv10012019m.g, Carubv10028488m.g, Carubv10006728m.g, Carubv10018326m.g, Carubv10009215m.g, Carubv10017307m.g, Carubv10012908m.g, Carubv10020398m.g, Carubv10006517m.g, Carubv10027091m.g, Carubv10002553m.g, Carubv10017300m.g, Carubv10001550m.g, Carubv10017427m.g, Carubv10007129m.g, Carubv10015937m.g, Carubv10005874m.g, Carubv10025693m.g, Carubv10028595m.g, Carubv10006680m.g, Carubv10007047m.g, Carubv10003175m.g, Carubv10027509m.g, Carubv10010260m.g,
Carubv10028022m.g, Carubv10005461m.g, Carubv10007594m.g, Carubv10010071m.g, Carubv10028296m.g, Carubv10011627m.g, Carubv10000319m.g, Carubv10012040m.g, Carubv10013727m.g, Carubv10001518m.g, Carubv10011510m.g, Carubv10015744m.g, Carubv10010501m.g, Carubv10001121m.g, Carubv10015955m.g, Carubv10024454m.g, Carubv10011564m.g, Carubv10007314m.g, Carubv10017729m.g, Carubv10006233m.g, Carubv10019473m.g, Carubv10002528m.g, Carubv10024108m.g, Carubv10025257m.g, Carubv10022424m.g,
Carubv10017983m.g, Carubv10017705m.g, Carubv10022774m.g

Regulon: Carubv10026898m.g targets
